# Protein biosynthesis > ribosome biogenesis > rRNA biosynthesis > post-transcriptional rRNA modification > pseudouridylation > H/ACA small nucleolar ribonucleoprotein (snoRNP) rRNA pseudouridylation complex > core component Gar1

Organism: Oryza sativa Kitaake
Source: MapMan bin assignment (PLAZA 5.0)

Genes assigned to this bin (1):
- OsKitaake11g176700

Identifier: 17.1.1.2.2.1.2
Parent bin: Protein biosynthesis > ribosome biogenesis > rRNA biosynthesis > post-transcriptional rRNA modification > pseudouridylation > H/ACA small nucleolar ribonucleoprotein (snoRNP) rRNA pseudouridylation complex
